A KEGG organism pathway
Organism: Mycolicibacter hiberniae (Prokaryotes > Bacteria > Actinomycetota > Mycolicibacter)
Genes are placed on KEGG's reference pathway by orthology. The organism may not use every step.

[Interactions and regulation (reference wiring, genes placed by orthology)]
  Orthophosphate is linked to senX3 (relation type not given).
  senX3 activates regX3 by phosphorylation.
  regX3 induces expression of pstS2/pstS and senX3.
  Potassium cation activates kdpD_1/kdpD_2.
  kdpD_1/kdpD_2 activates kdpE by phosphorylation.
  kdpE induces expression of kdpA, kdpB and kdpC.
  mprB activates mprA by phosphorylation.
  mprA induces expression of MHIB_04370 [pepD].
  CO is linked to devS/MHIB_17420 [devS] (relation type not given).
  devS/MHIB_17420 [devS] activates devR/MHIB_17480 [devR] by phosphorylation.
  Nitric oxide is linked to devS/MHIB_17420 [devS] (relation type not given).
  Oxygen is linked to prrB (relation type not given).
  prrB activates prrA_1 by phosphorylation.
  mtrB activates mtrA by phosphorylation.
  mtrA induces expression of dnaA.

[Genes]
  MHIB_07280: malate dehydrogenase [K00027; EC 1.1.1.38]
  narG (MHIB_06710): nitrate reductase alpha subunit [K00370; EC 1.7.5.1, 1.7.99.-]
  narH (MHIB_06720): nitrate reductase subunit beta [K00371; EC 1.7.5.1, 1.7.99.-]
  narI (MHIB_06740): nitrate reductase subunit gamma [K00374; EC 1.7.5.1, 1.7.99.-]
  MHIB_35230: cytochrome ubiquinol oxidase subunit I [K00425; EC 7.1.1.7]
  cydB (MHIB_35240): cytochrome c oxidase assembly protein [K00426; EC 7.1.1.7]
  fadA_2 (MHIB_02680): acetyl-CoA acetyltransferase [K00626; EC 2.3.1.9]
  MHIB_03960: acetyl-CoA acetyltransferase [K00626; EC 2.3.1.9]
  MHIB_05810: acetyl-CoA acetyltransferase [K00626; EC 2.3.1.9]
  MHIB_08170: putative acetyl-CoA acetyltransferase [K00626; EC 2.3.1.9]
  MHIB_13660: acetyl-CoA acetyltransferase [K00626; EC 2.3.1.9]
  MHIB_14320: acetyl-CoA acetyltransferase [K00626; EC 2.3.1.9]
  MHIB_27930: acetyl-CoA acetyltransferase [K00626; EC 2.3.1.9]
  MHIB_28120: acetyl-CoA acetyltransferase [K00626; EC 2.3.1.9]
  MHIB_30550: acetyl-CoA acetyltransferase [K00626; EC 2.3.1.9]
  MHIB_30820: acetyl-CoA acetyltransferase [K00626; EC 2.3.1.9]
  fadA6 (MHIB_31020): acetyl-CoA acetyltransferase [K00626; EC 2.3.1.9]
  fadA2 (MHIB_32910): acetyl-CoA acetyltransferase [K00626; EC 2.3.1.9]
  celA1 (MHIB_20840): glucanase [K01179; EC 3.2.1.4]
  MHIB_08110: hypothetical protein [K01425; EC 3.5.1.2]
  kdpA (MHIB_05340): potassium-transporting ATPase potassium-binding subunit [K01546]
  kdpB (MHIB_05350): potassium-transporting ATPase ATP-binding subunit [K01547; EC 7.2.2.6]
  kdpC (MHIB_05360): potassium-transporting ATPase KdpC subunit [K01548]
  MHIB_07180: CoA ester lyase [K01644; EC 4.1.3.34]
  citE (MHIB_08630): citrate lyase subunit beta-like protein [K01644; EC 4.1.3.34]
  MHIB_17900: malyl-CoA lyase [K01644; EC 4.1.3.34]
  glnA_1 (MHIB_11240): putative glutamine synthetase 2 [K01915; EC 6.3.1.2]
  glnA_2 (MHIB_11270): glutamine synthetase 1 [K01915; EC 6.3.1.2]
  glnA_3 (MHIB_19800): glutamine synthetase 1 [K01915; EC 6.3.1.2]
  MHIB_20250: glutamate--ammonia ligase [K01915; EC 6.3.1.2]
  MHIB_34950: glutamine synthetase [K01915; EC 6.3.1.2]
  pstS2 (MHIB_24670): phosphate-binding protein PstS [K02040]
  pstS (MHIB_29310): phosphate-binding protein PstS [K02040]
  atoE (MHIB_23020): short-chain fatty acids transporter [K02106]
  MHIB_17050: heme A synthase [K02259; EC 1.17.99.9]
  MHIB_32030: conjugal transfer protein [K02283; EC 7.4.2.8]
  dnaA (MHIB_36280): chromosomal replication initiator protein [K02313]
  MHIB_20780: nitrogen regulatory protein P-II 1 [K04751]
  htrA (MHIB_07120): serine protease HtrA [K04771; EC 3.4.21.107]
  kdpD_1 (MHIB_05370): sensor protein KdpD [K07646; EC 2.7.13.3]
  kdpD_2 (MHIB_05400): sensor protein KdpD [K07646; EC 2.7.13.3]
  mprB (MHIB_04360): signal transduction histidine-protein kinase/phosphatase MprB [K07653; EC 2.7.13.3]
  mtrB (MHIB_24380): sensor histidine kinase MtrB [K07654; EC 2.7.13.3]
  prrB (MHIB_03030): sensor-type histidine kinase PrrB [K07655; EC 2.7.13.3]
  kdpE (MHIB_05390): two-component system, OmpR family, KDP operon response regulator KdpE [K07667]
  mprA (MHIB_04350): two-component system, OmpR family, response regulator MprA [K07669]
  mtrA (MHIB_24390): two-component system, OmpR family, response regulator MtrA [K07670]
  prrA_1 (MHIB_03040): two-component system, OmpR family, response regulator PrrA [K07671]
  MHIB_04100: sensor histidine kinase [K07675; EC 2.7.13.3]
  MHIB_17420: diguanylate cyclase [K07682; EC 2.7.13.3]
  devS (MHIB_24340): redox sensor histidine kinase response regulator DevS [K07682; EC 2.7.13.3]
  MHIB_17480: two-component system, NarL family, response regulator DevR [K07695]
  devR (MHIB_24330): two-component system, NarL family, response regulator DevR [K07695]
  senX3 (MHIB_40040): sensor-like histidine kinase senX3 [K07768; EC 2.7.13.3]
  regX3 (MHIB_40050): two-component system, OmpR family, response regulator RegX3 [K07776]
  MHIB_04370: putative serine protease PepD [K08372; EC 3.4.21.-]
  MHIB_14640: D-alanyl-D-alanine dipeptidase [K08641; EC 3.4.13.22]
  MHIB_32170: CRP/FNR family transcriptional regulator, cyclic AMP receptor protein [K10914]
  MHIB_32020: tight adherence protein B [K12510]
  MHIB_32010: tight adherence protein C [K12511]
  ptpA (MHIB_10990): putative low molecular weight protein-tyrosine-phosphatase [K25307; EC 3.1.3.48]

The pathway described above: Two-component system - Mycolicibacter hiberniae
KEGG pathway mhib02020
Class: Environmental Information Processing > Signal transduction
